Organism: Actinoplanes xinjiangensis. Proteins placed by automatic annotation (unreviewed entries).

Sub-pathway: sulfite from sulfate
Step 1 of 3: sulfate adenylyltransferase (EC 2.7.7.4). Genes: cysN (BC793_12768, A0A316ESC9)
  sulfate + ATP + H(+) = adenosine 5'-phosphosulfate + diphosphate [RHEA:18133]

Pathway: hydrogen sulfide biosynthesis (sulfur metabolism) in Actinoplanes xinjiangensis.
